L-serine biosynthesis in Roseobacter ponti

Class: Amino-acid biosynthesis. Proteins placed by automatic annotation (unreviewed entries).

Sub-pathway: L-serine from 3-phospho-D-glycerate
Step 1 of 3: phosphoglycerate dehydrogenase (EC 1.1.1.95). Genes: G3256_18485 (A0A858SWE8)
  (2R)-3-phosphoglycerate + NAD(+) = 3-phosphooxypyruvate + NADH + H(+) [RHEA:12641]
Step 2 of 3: phosphoserine transaminase (EC 2.6.1.52). Genes: G3256_18480 (A0A858SW98)
  O-phospho-L-serine + 2-oxoglutarate = 3-phosphooxypyruvate + L-glutamate [RHEA:14329]
Step 3 of 3: phosphoserine phosphatase (EC 3.1.3.3). Genes: serB (G3256_18475, A0A858SZF1)
  O-phospho-D-serine + H2O = D-serine + phosphate [RHEA:24873]
  O-phospho-L-serine + H2O = L-serine + phosphate [RHEA:21208]
